One subsystem of AGORA2 Lactobacillus sanfranciscensis DSM 20451, a genome-scale metabolic model of Lactobacillus sanfranciscensis DSM 20451, version 2.01: 6 reactions.
Reactions are grouped by the subsystem they have in other AGORA2 strains.

1. Cobinamide adenyltransferase, EC 2.5.1.17
   ATP + Cobinamide + H+ ⇌ Adenosyl cobinamide + triphosphate(5-)  (cytoplasm)

2. Adenosyl cobinamide kinase, EC 2.7.1.156
   Adenosyl cobinamide + ATP → Adenosyl cobinamide phosphate + ADP + H+  (cytoplasm)

3. Adenosyl cobinamide phosphate guanyltransferase, EC 2.7.1.156
   Adenosyl cobinamide phosphate + GTP + H+ → Adenosine-GDP-cobinamide + Diphosphate  (cytoplasm)

4. Adenosylcobalamin 5-phosphate synthase, EC 3.1.3.73
   Adenosine-GDP-cobinamide + N1-(alpha-D-ribosyl)-5,6-dimethylbenzimidazole → Adenosylcobalamin + GMP + H+  (cytoplasm)

5. Oxygen Independent coproporphyrinogen-III oxidase, EC 1.3.99.22
   2 S-Adenosyl-L-methionine + Coproporphyrinogen III → 2 CO2 + 2 5-Deoxyadenosine + 2 L-methionine + Protoporphyrinogen IX  (cytoplasm)

6. alpha-ribazole 5-phosphate phosphatase, EC 3.1.3.-
   N1-(5-Phospho-alpha-D-ribosyl)-5,6-dimethylbenzimidazole + H2O → phosphate + N1-(alpha-D-ribosyl)-5,6-dimethylbenzimidazole  (cytoplasm)

Subsystem: Vitamin B12 metabolism